# Solute transport > primary active transport > ABC superfamily > ABC2 family > subfamily ABCG transporter

Organism: Cucumis sativus L.
Source: MapMan bin assignment (PLAZA 5.0)

Genes assigned to this bin (42):
CsaV3_1G013750 CsaV3_3G035230 CsaV3_2G002520 CsaV3_7G032840 CsaV3_3G039430 CsaV3_6G014800 CsaV3_2G011990 CsaV3_4G007990 CsaV3_3G026680 CsaV3_3G006130 CsaV3_3G037060 CsaV3_2G036190 CsaV3_1G031030 CsaV3_6G040470 CsaV3_3G037020 CsaV3_2G031730 CsaV3_7G024720 CsaV3_6G036590 CsaV3_6G039210 CsaV3_6G032430 CsaV3_3G039440 CsaV3_5G013090 CsaV3_7G024140 CsaV3_3G023620 CsaV3_5G034920
CsaV3_1G007700 CsaV3_4G007770 CsaV3_6G016230 CsaV3_4G007870 CsaV3_6G039780 CsaV3_2G019440 CsaV3_3G037000 CsaV3_6G039200 CsaV3_1G013390 CsaV3_7G024170 CsaV3_4G007160 CsaV3_3G004300 CsaV3_3G017610 CsaV3_3G038310 CsaV3_3G006140 CsaV3_5G026120 CsaV3_6G038990

Identifier: 24.1.3.2.2
Parent bin: Solute transport > primary active transport > ABC superfamily > ABC2 family
